Spermidine biosynthesis in Bacillus tequilensis

Class: Amine and polyamine biosynthesis. Proteins placed by automatic annotation (unreviewed entries).

Sub-pathway: spermidine from putrescine
Step 1 of 1: spermidine synthase (EC 2.5.1.16). Genes: speE (G4P54_19335, A0A6H0WSU6)
  S-adenosyl 3-(methylsulfanyl)propylamine + putrescine = S-methyl-5'-thioadenosine + spermidine + H(+) [RHEA:12721]
